XMP biosynthesis via de novo pathway in Qipengyuania pelagi

Class: Purine metabolism. Proteins placed by automatic annotation (unreviewed entries).

Sub-pathway: XMP from IMP
Step 1 of 1: IMP dehydrogenase (EC 1.1.1.205). Genes: guaB (GRI47_05965, A0A844Y6U9)
  IMP + NAD(+) + H2O = XMP + NADH + H(+) [RHEA:11708]
